Organism: Eragrostis curvula
Source: MapMan bin assignment (PLAZA 5.0)

Genes assigned to this bin (1):
- EJB05_04167

MapMan bin: Protein homeostasis > ubiquitin-proteasome system > ubiquitin-fold protein conjugation > Cullin-based ubiquitylation complexes > CUL4-DDB1 E3 ubiquitin ligase complexes > scaffold component CUL4
Identifier: 19.2.2.8.3.1
Parent bin: Protein homeostasis > ubiquitin-proteasome system > ubiquitin-fold protein conjugation > Cullin-based ubiquitylation complexes > CUL4-DDB1 E3 ubiquitin ligase complexes
